7-cyano-7-deazaguanine biosynthesis in Chromatium okenii

Class: Purine metabolism. Proteins placed by automatic annotation (unreviewed entries).

Member: 6-carboxytetrahydropterin synthase (EC 4.1.2.50). Genes: CXB77_08395 (A0A2S7XQA9), CXB77_02920 (A0A2S7XU40)
  7,8-dihydroneopterin 3'-triphosphate + H2O = 6-carboxy-5,6,7,8-tetrahydropterin + triphosphate + acetaldehyde + 2 H(+) [RHEA:27966]
Member: 7-carboxy-7-deazaguanine synthase (EC 4.3.99.3). Genes: queE (CXB77_17450, A0A2S7XMF5)
  6-carboxy-5,6,7,8-tetrahydropterin + H(+) = 7-carboxy-7-carbaguanine + NH4(+) [RHEA:27974]
Member: 7-cyano-7-deazaguanine synthase (EC 6.3.4.20). Genes: queC (CXB77_16005, A0A2S7XPD6)
  7-carboxy-7-carbaguanine + NH4(+) + 2 ATP = 7-cyano-7-carbaguanine + 2 AMP + 2 diphosphate + 2 H(+) [RHEA:27982]
